2650158.4 (emmamglass/ProbioticsAndWomensHealth): Fatty Acid Degradation
Organism: Bacteroides luhongzhouii
5 reactions and 4 genes.
The model file names no subsystems; reactions are grouped by the subsystem or pathway that their identifiers have in BiGG, VMH, KEGG or MetaCyc, so a group may be only a fragment of its pathway.
The model names genes by KEGG entries, such as bfr:BF1290. These are probably homologs, not this organism's own genes.

- 1-Alcohol + NAD ⇌ RCHO + NADH + H+ in the cytosol. primary_alcohol:NAD+ oxidoreductase (EC 1.1.1.1, 1.1.1.71), encoded by bfr:BF1290.
- FAD + Butyryl-CoA ⇌ Crotonyl-CoA + FADH2 in the cytosol. Butanoyl-CoA:oxygen 2-oxidoreductase (EC 1.3.3.6, 1.3.8.1, 1.3.99.-), encoded by ctc:CTC_01387 or laj:A0128_11770 or dml:Dmul_11600.
- (2E)-Dodecenoyl-CoA + FADH2 → Lauroyl-CoA + FAD in the cytosol. Lauroyl-CoA:(acceptor) 2,3-oxidoreductase (EC 1.3.3.6, 1.3.99.-, 1.3.99.13), encoded by laj:A0128_11770 or dml:Dmul_11600.
- (2E)-Octenoyl-CoA + FADH2 → Octanoyl-CoA + FAD in the cytosol. Octanoyl-CoA:oxygen 2-oxidoreductase (EC 1.3.3.6, 1.3.99.-, 1.3.99.13), encoded by laj:A0128_11770 or dml:Dmul_11600.
- (2E)-Decenoyl-CoA + FADH2 → Decanoyl-CoA + FAD in the cytosol. Decanoyl-CoA:(acceptor) 2,3-oxidoreductase (EC 1.3.3.6, 1.3.99.-, 1.3.99.13), encoded by laj:A0128_11770 or dml:Dmul_11600.